# MC2R
Organism: Sus scrofa
Protein name: Adrenocorticotropic hormone receptor

Ligands in cell-cell communication lists:
1. ASIP (Agouti-signaling protein): listed by ConnectomeDB2025; inferred from the human pair; PMID 9058374
2. POMC (Pro-opiomelanocortin): listed by ConnectomeDB2025; inferred from the human pair; PMID 12213892